Organism: Nocardioides humilatus. Proteins placed by automatic annotation (unreviewed entries).

Sub-pathway: NH(3) and pyruvate from L-alanine
Step 1 of 1: alanine dehydrogenase (EC 1.4.1.1). Genes: ald (F0U44_20460, A0A5B1L5P6)
  L-alanine + NAD(+) + H2O = pyruvate + NH4(+) + NADH + H(+) [RHEA:18405]

Pathway: L-alanine degradation via dehydrogenase pathway (amino-acid degradation) in Nocardioides humilatus.
